DNA replication in Drosophila mauritiana

Class: Genetic information processing. Proteins placed by automatic annotation (unreviewed entries).

Member: ribonucleoside-diphosphate reductase (EC 1.17.4.1). Genes: LOC117145476 (A0A6P8KUZ3)
  a 2'-deoxyribonucleoside 5'-diphosphate + [thioredoxin]-disulfide + H2O = a ribonucleoside 5'-diphosphate + [thioredoxin]-dithiol [RHEA:23252]
